Regulon: Manes.14G112400 targets
Species: Manihot esculenta
Database: PlantRegMap
Method: promoter scan with the factor's binding motif, no further support

Genes with the motif in their promoter (807):
Manes.01G022400, Manes.01G023900, Manes.01G031300, Manes.01G031600, Manes.01G033100, Manes.01G034800, Manes.01G036300, Manes.01G042200, Manes.01G043100, Manes.01G043200, Manes.01G046200, Manes.01G050300, Manes.01G055000, Manes.01G055700, Manes.01G060400, Manes.01G062200, Manes.01G066300, Manes.01G067400, Manes.01G068700, Manes.01G074600, Manes.01G077100, Manes.01G083700, Manes.01G084600, Manes.01G086900, Manes.01G087000,
Manes.01G097600, Manes.01G098200, Manes.01G102900, Manes.01G103900, Manes.01G111700, Manes.01G117800, Manes.01G123100, Manes.01G124200, Manes.01G124300, Manes.01G143100, Manes.01G144800, Manes.01G150300, Manes.01G152100, Manes.01G159600, Manes.01G160300, Manes.01G172400, Manes.01G175500, Manes.01G177300, Manes.01G182300, Manes.01G184300, Manes.01G187800, Manes.01G190000, Manes.01G192300, Manes.01G193200, Manes.01G198300,
Manes.01G206500, Manes.01G218100, Manes.01G220400, Manes.01G222900, Manes.01G226000, Manes.01G226600, Manes.01G244700, Manes.01G245300, Manes.01G248500, Manes.01G249600, Manes.01G249800, Manes.01G253500, Manes.01G254800, Manes.01G256400, Manes.01G259700, Manes.01G260200, Manes.01G260800, Manes.01G261200, Manes.02G007300, Manes.02G009300, Manes.02G010500, Manes.02G011000, Manes.02G013800, Manes.02G014900, Manes.02G016500,
Manes.02G022900, Manes.02G040600, Manes.02G042100, Manes.02G044000, Manes.02G055400, Manes.02G058600, Manes.02G062700, Manes.02G064500, Manes.02G070500, Manes.02G081600, Manes.02G089100, Manes.02G092400, Manes.02G092500, Manes.02G101200, Manes.02G108000, Manes.02G117200, Manes.02G117500, Manes.02G120300, Manes.02G120700, Manes.02G121100, Manes.02G122500, Manes.02G125200, Manes.02G131400, Manes.02G131800, Manes.02G136200,
Manes.02G152700, Manes.02G169500, Manes.02G176400, Manes.02G176900, Manes.02G182600, Manes.02G182700, Manes.02G183900, Manes.02G186400, Manes.02G190300, Manes.02G193300, Manes.02G197100, Manes.02G200100, Manes.02G204300, Manes.03G005600, Manes.03G009900, Manes.03G013300, Manes.03G025300, Manes.03G026900, Manes.03G029900, Manes.03G031800, Manes.03G031900, Manes.03G033800, Manes.03G035500, Manes.03G038100, Manes.03G051600,
Manes.03G055500, Manes.03G056100, Manes.03G072100, Manes.03G073400, Manes.03G077100, Manes.03G089800, Manes.03G091500, Manes.03G092900, Manes.03G099700, Manes.03G114000, Manes.03G114300, Manes.03G116000, Manes.03G116800, Manes.03G116900, Manes.03G117900, Manes.03G124400, Manes.03G124500, Manes.03G129200, Manes.03G132600, Manes.03G132700, Manes.03G134700, Manes.03G136500, Manes.03G143500, Manes.03G144500, Manes.03G150300,
Manes.03G150800, Manes.03G150900, Manes.03G151200, Manes.03G151700, Manes.03G151900, Manes.03G155800, Manes.03G157700, Manes.03G162400, Manes.03G162600, Manes.03G171500, Manes.03G176300, Manes.03G180400, Manes.03G181700, Manes.03G186500, Manes.03G186800, Manes.03G194000, Manes.03G195300, Manes.03G207200, Manes.03G207600, Manes.03G208400, Manes.04G010600, Manes.04G015500, Manes.04G020400, Manes.04G027200, Manes.04G027500,
Manes.04G037100, Manes.04G037400, Manes.04G043800, Manes.04G047300, Manes.04G049900, Manes.04G062700, Manes.04G064300, Manes.04G065200, Manes.04G069400, Manes.04G070200, Manes.04G072100, Manes.04G076000, Manes.04G083600, Manes.04G094700, Manes.04G108600, Manes.04G112600, Manes.04G113900, Manes.04G115000, Manes.04G120700, Manes.04G135100, Manes.04G136600, Manes.04G141200, Manes.04G142900, Manes.04G145600, Manes.04G151300,
Manes.04G152000, Manes.04G154500, Manes.04G159800, Manes.04G163100, Manes.04G164400, Manes.05G000300, Manes.05G001900, Manes.05G006000, Manes.05G011300, Manes.05G026900, Manes.05G027900, Manes.05G028300, Manes.05G035200, Manes.05G037400, Manes.05G037900, Manes.05G038000, Manes.05G041800, Manes.05G043900, Manes.05G048700, Manes.05G054400, Manes.05G058700, Manes.05G058800, Manes.05G059000, Manes.05G063900, Manes.05G071600,
Manes.05G073600, Manes.05G074700, Manes.05G078100, Manes.05G080600, Manes.05G084200, Manes.05G088700, Manes.05G090100, Manes.05G094800, Manes.05G096800, Manes.05G098800, Manes.05G107000, Manes.05G110800, Manes.05G117500, Manes.05G128600, Manes.05G130400, Manes.05G137500, Manes.05G138200, Manes.05G144900, Manes.05G145700, Manes.05G146600, Manes.05G147800, Manes.05G153300, Manes.05G162900, Manes.05G165900, Manes.05G169300,
Manes.05G172100, Manes.05G176800, Manes.05G181400, Manes.05G183100, Manes.05G184700, Manes.05G194300, Manes.05G201600, Manes.06G002700, Manes.06G003200, Manes.06G003600, Manes.06G004000, Manes.06G010100, Manes.06G011400, Manes.06G020200, Manes.06G020700, Manes.06G028200, Manes.06G028300, Manes.06G047200, Manes.06G056000, Manes.06G057500, Manes.06G061300, Manes.06G062700, Manes.06G073900, Manes.06G074000, Manes.06G076100,
Manes.06G078100, Manes.06G078200, Manes.06G080300, Manes.06G082800, Manes.06G084000, Manes.06G086700, Manes.06G087100, Manes.06G090800, Manes.06G098800, Manes.06G101200, Manes.06G109200, Manes.06G110900, Manes.06G113300, Manes.06G117000, Manes.06G117100, Manes.06G117400, Manes.06G119800, Manes.06G122300, Manes.06G122700, Manes.06G129100, Manes.06G130100, Manes.06G130800, Manes.06G143700, Manes.06G148600, Manes.06G149400,
Manes.06G150500, Manes.06G150600, Manes.06G162900, Manes.06G164600, Manes.06G167800, Manes.06G175100, Manes.06G176100, Manes.06G177500, Manes.06G179000, Manes.07G007100, Manes.07G010600, Manes.07G012300, Manes.07G021000, Manes.07G021600, Manes.07G021700, Manes.07G023000, Manes.07G052300, Manes.07G062200, Manes.07G072800, Manes.07G079100, Manes.07G111500, Manes.07G117300, Manes.07G122000, Manes.07G130900, Manes.07G134500,
Manes.07G136500, Manes.07G138100, Manes.07G141000, Manes.08G001400, Manes.08G001600, Manes.08G006900, Manes.08G007800, Manes.08G016000, Manes.08G018600, Manes.08G018800, Manes.08G022000, Manes.08G022500, Manes.08G023200, Manes.08G031900, Manes.08G032000, Manes.08G037300, Manes.08G037400, Manes.08G043500, Manes.08G048100, Manes.08G050600, Manes.08G058900, Manes.08G063100, Manes.08G067500, Manes.08G080200, Manes.08G082500,
Manes.08G086900, Manes.08G089000, Manes.08G091400, Manes.08G094300, Manes.08G103500, Manes.08G105200, Manes.08G111600, Manes.08G112000, Manes.08G112600, Manes.08G113300, Manes.08G114700, Manes.08G120200, Manes.08G120500, Manes.08G121700, Manes.08G122800, Manes.08G133400, Manes.08G135800, Manes.08G139600, Manes.08G147800, Manes.08G148200, Manes.08G150900, Manes.08G160900, Manes.08G161100, Manes.08G162700, Manes.08G162800,
Manes.08G167400, Manes.08G171300, Manes.08G173400, Manes.08G173500, Manes.08G174300, Manes.09G008300, Manes.09G009200, Manes.09G010600, Manes.09G014100, Manes.09G016600, Manes.09G036200, Manes.09G036300, Manes.09G040100, Manes.09G042100, Manes.09G042800, Manes.09G047400, Manes.09G057400, Manes.09G061100, Manes.09G061300, Manes.09G065200, Manes.09G082100, Manes.09G087400, Manes.09G088900, Manes.09G089000, Manes.09G090500,
Manes.09G090600, Manes.09G092900, Manes.09G095600, Manes.09G097500, Manes.09G101600, Manes.09G101700, Manes.09G103100, Manes.09G114700, Manes.09G118400, Manes.09G124700, Manes.09G129500, Manes.09G136000, Manes.09G136600, Manes.09G143500, Manes.09G144100, Manes.09G147700, Manes.09G174900, Manes.09G175400, Manes.09G178300, Manes.09G183500, Manes.09G186900, Manes.09G187700, Manes.09G187900, Manes.10G001300, Manes.10G003000,
Manes.10G005400, Manes.10G007200, Manes.10G012700, Manes.10G014200, Manes.10G022000, Manes.10G023600, Manes.10G038200, Manes.10G039000, Manes.10G067500, Manes.10G067700, Manes.10G073500, Manes.10G097800, Manes.10G108500, Manes.10G110100, Manes.10G115800, Manes.10G121200, Manes.10G141300, Manes.10G149000, Manes.10G151800, Manes.10G152600, Manes.11G003200, Manes.11G008700, Manes.11G011400, Manes.11G011500, Manes.11G016700,
Manes.11G018400, Manes.11G022600, Manes.11G027800, Manes.11G035000, Manes.11G036600, Manes.11G038900, Manes.11G045700, Manes.11G045800, Manes.11G052200, Manes.11G052600, Manes.11G054100, Manes.11G056900, Manes.11G058000, Manes.11G058800, Manes.11G061800, Manes.11G067000, Manes.11G068900, Manes.11G071400, Manes.11G076400, Manes.11G082000, Manes.11G082600, Manes.11G084600, Manes.11G090900, Manes.11G100600, Manes.11G103900,
Manes.11G110400, Manes.11G113400, Manes.11G114900, Manes.11G116900, Manes.11G117700, Manes.11G119700, Manes.11G129500, Manes.11G131200, Manes.11G137100, Manes.11G138100, Manes.11G146400, Manes.11G153300, Manes.11G160900, Manes.11G163400, Manes.11G163700, Manes.12G008200, Manes.12G008300, Manes.12G020000, Manes.12G023500, Manes.12G023700, Manes.12G024400, Manes.12G028600, Manes.12G035600, Manes.12G048100, Manes.12G051200,
Manes.12G064500, Manes.12G073000, Manes.12G075900, Manes.12G081900, Manes.12G087700, Manes.12G094000, Manes.12G095700, Manes.12G103100, Manes.12G104100, Manes.12G104700, Manes.12G110300, Manes.12G119000, Manes.12G119100, Manes.12G119700, Manes.12G126200, Manes.12G126300, Manes.12G126900, Manes.12G130200, Manes.12G133700, Manes.12G135600, Manes.12G136700, Manes.12G137000, Manes.12G137800, Manes.12G141500, Manes.12G144900,
Manes.12G146400, Manes.13G001500, Manes.13G001600, Manes.13G008800, Manes.13G019500, Manes.13G020400, Manes.13G022600, Manes.13G026800, Manes.13G027700, Manes.13G038500, Manes.13G039500, Manes.13G049000, Manes.13G052700, Manes.13G053700, Manes.13G054800, Manes.13G060100, Manes.13G060600, Manes.13G063900, Manes.13G066800, Manes.13G070400, Manes.13G070800, Manes.13G070900, Manes.13G071500, Manes.13G073200, Manes.13G078600,
Manes.13G082400, Manes.13G084100, Manes.13G084800, Manes.13G088600, Manes.13G091100, Manes.13G091400, Manes.13G093100, Manes.13G097800, Manes.13G103500, Manes.13G105700, Manes.13G105800, Manes.13G106600, Manes.13G113200, Manes.13G116500, Manes.13G123500, Manes.13G125200, Manes.13G131500, Manes.13G132500, Manes.13G132700, Manes.13G136400, Manes.13G136500, Manes.13G136700, Manes.13G152600, Manes.13G153900, Manes.14G002500,
Manes.14G009200, Manes.14G009300, Manes.14G009500, Manes.14G012300, Manes.14G016300, Manes.14G024500, Manes.14G025500, Manes.14G027100, Manes.14G029000, Manes.14G032300, Manes.14G036100, Manes.14G036400, Manes.14G037500, Manes.14G039700, Manes.14G040300, Manes.14G040800, Manes.14G043600, Manes.14G052700, Manes.14G059400, Manes.14G061500, Manes.14G066500, Manes.14G070500, Manes.14G080000, Manes.14G088100, Manes.14G089500,
Manes.14G092300, Manes.14G100400, Manes.14G112200, Manes.14G113500, Manes.14G115400, Manes.14G121000, Manes.14G124200, Manes.14G126700, Manes.14G127600, Manes.14G128000, Manes.14G130100, Manes.14G130200, Manes.14G132600, Manes.14G133700, Manes.14G135000, Manes.14G135100, Manes.14G136100, Manes.14G138500, Manes.14G143600, Manes.14G148200, Manes.14G150200, Manes.14G156700, Manes.14G158200, Manes.14G158400, Manes.14G169100,
Manes.14G170000, Manes.14G170600, Manes.14G172400, Manes.15G006400, Manes.15G011200, Manes.15G013500, Manes.15G021600, Manes.15G025400, Manes.15G025500, Manes.15G027300, Manes.15G027900, Manes.15G032800, Manes.15G034000, Manes.15G034500, Manes.15G034700, Manes.15G037800, Manes.15G039500, Manes.15G039700, Manes.15G044000, Manes.15G047300, Manes.15G050400, Manes.15G050500, Manes.15G050600, Manes.15G056600, Manes.15G057400,
Manes.15G057500, Manes.15G057600, Manes.15G060400, Manes.15G066300, Manes.15G069000, Manes.15G071600, Manes.15G072900, Manes.15G073700, Manes.15G081200, Manes.15G083300, Manes.15G086600, Manes.15G093600, Manes.15G096500, Manes.15G110900, Manes.15G112200, Manes.15G115400, Manes.15G116800, Manes.15G117500, Manes.15G126000, Manes.15G128600, Manes.15G136400, Manes.15G144800, Manes.15G148200, Manes.15G149700, Manes.15G158200,
Manes.15G161500, Manes.15G164000, Manes.15G172100, Manes.15G185100, Manes.15G187400, Manes.16G005800, Manes.16G006000, Manes.16G006100, Manes.16G007800, Manes.16G012500, Manes.16G016400, Manes.16G019800, Manes.16G020900, Manes.16G021000, Manes.16G023800, Manes.16G026900, Manes.16G028500, Manes.16G029200, Manes.16G030700, Manes.16G041900, Manes.16G062800, Manes.16G068300, Manes.16G076300, Manes.16G076400, Manes.16G086900,
Manes.16G088300, Manes.16G091900, Manes.16G097100, Manes.16G098100, Manes.16G099600, Manes.16G099700, Manes.16G103600, Manes.16G105800, Manes.16G107300, Manes.16G108500, Manes.16G109200, Manes.16G112900, Manes.16G116400, Manes.16G122700, Manes.16G123400, Manes.16G126800, Manes.16G133200, Manes.16G134900, Manes.16G135000, Manes.16G136700, Manes.16G136800, Manes.17G000500, Manes.17G002000, Manes.17G005400, Manes.17G006200,
Manes.17G022200, Manes.17G024000, Manes.17G024300, Manes.17G027700, Manes.17G028200, Manes.17G029100, Manes.17G036800, Manes.17G037300, Manes.17G041900, Manes.17G042300, Manes.17G046000, Manes.17G047600, Manes.17G048500, Manes.17G053200, Manes.17G055100, Manes.17G055700, Manes.17G061900, Manes.17G066800, Manes.17G066900, Manes.17G070400, Manes.17G075200, Manes.17G076600, Manes.17G078200, Manes.17G080000, Manes.17G083500,
Manes.17G085400, Manes.17G088500, Manes.17G097600, Manes.17G100500, Manes.17G104300, Manes.17G113900, Manes.17G114000, Manes.17G116600, Manes.17G119900, Manes.17G123400, Manes.17G123600, Manes.18G000800, Manes.18G001000, Manes.18G007000, Manes.18G008000, Manes.18G013200, Manes.18G015900, Manes.18G020300, Manes.18G024200, Manes.18G035100, Manes.18G035400, Manes.18G036100, Manes.18G037000, Manes.18G041000, Manes.18G042000,
Manes.18G048200, Manes.18G048400, Manes.18G049000, Manes.18G065700, Manes.18G069100, Manes.18G077800, Manes.18G078600, Manes.18G083600, Manes.18G085000, Manes.18G095300, Manes.18G095400, Manes.18G101000, Manes.18G102900, Manes.18G104000, Manes.18G110800, Manes.S002100, Manes.S004900, Manes.S010700, Manes.S018700, Manes.S025000, Manes.S037700, Manes.S039800, Manes.S039900, Manes.S040200, Manes.S050000,
Manes.S056600, Manes.S072900, Manes.S073700, Manes.S078900, Manes.S093400, Manes.S096800, Manes.S107600
